Caffeine metabolism - Austrofundulus limnaeus (annual killifish)
KEGG pathway alim00232
Organism: Austrofundulus limnaeus (annual killifish) (Eukaryotes > Animals > Fishes > other Teleostei)
Derived from the reference map by orthology, which does not show that the pathway is active here.
Class: Metabolism > Biosynthesis of other secondary metabolites

Reactions
  1-Methylxanthine => 1-Methyluric acid. 1-Methylxanthine + H2O + Oxygen <=> 1-Methyluric acid + Hydrogen peroxide (R07942, EC 1.17.3.2). Catalysed by xanthine dehydrogenase/oxidase: xdh (106531265).
  1,3,7-Trimethyluric acid => 3,6,8-Trimethylallantoin. 1,3,7-Trimethyluric acid + Oxygen + 2 H2O <=> 3,6,8-Trimethylallantoin + CO2 + Hydrogen peroxide (R07981, EC 1.7.3.3). Catalysed by urate oxidase: uox (106511397).
  1,7-Dimethylxanthine <=> 5-Acetylamino-6-formylamino-3-methyluracil (R07940, EC 2.3.1.5). Catalysed by arylamine N-acetyltransferase: 106536371.
  1,7-Dimethylxanthine => 1,7-Dimethyluric acid. 1,7-Dimethylxanthine + Oxygen + H2O <=> 1,7-Dimethyluric acid + Hydrogen peroxide (R07977, EC 1.17.3.2). Catalysed by xanthine dehydrogenase/oxidase: xdh.
  Theobromine => 3,7-Dimethyluric acid. Theobromine + H2O + Oxygen <=> 3,7-Dimethyluric acid + Hydrogen peroxide (R07978, EC 1.17.3.2). Catalysed by xanthine dehydrogenase/oxidase: xdh.
  7-Methylxanthine => 7-Methyluric acid. 7-Methylxanthine + Oxygen + H2O <=> 7-Methyluric acid + Hydrogen peroxide (R07979, EC 1.17.3.2). Catalysed by xanthine dehydrogenase/oxidase: xdh.
